EMBL GEMs Sporosarcina ureae P17a: Anaplerotic Reactions
Organism: Sporosarcina ureae P17a
6 reactions and 7 genes.
The model file names no subsystems; reactions are grouped by the subsystem or pathway that their identifiers have in BiGG, VMH, KEGG or MetaCyc, so a group may be only a fragment of its pathway.

1. Isocitrate lyase (ICL), EC 4.1.3.1
   Isocitrate => Glyoxylate + Succinate  (cytosol)
   Genes: WP_083035146.1

2. Malate synthase (MALS), EC 2.3.3.9
   Acetyl-CoA + Glyoxylate + H2O => CoA + H+ + L-Malate  (cytosol)
   Genes: WP_083032703.1

3. Malic enzyme (NAD) (ME1), EC 1.1.1.39
   L-Malate + NAD+ => CO2 + NADH + Pyruvate  (cytosol)
   Genes: WP_083034525.1

4. Malic enzyme (NADP) (ME2), EC 1.1.1.40
   L-Malate + NADP+ => CO2 + NADPH + Pyruvate  (cytosol)
   Genes: WP_083032850.1 or WP_083034525.1

5. Inorganic diphosphatase (PPA), EC 3.6.1.1
   H2O + Diphosphate => H+ + 2 Phosphate  (cytosol)
   Genes: WP_083034180.1 or WP_083035867.1

6. Phosphoenolpyruvate carboxykinase (PPCK), EC 4.1.1.49
   ATP + Oxaloacetate => ADP + CO2 + Phosphoenolpyruvate  (cytosol)
   Genes: WP_083032843.1